Organism: Companilactobacillus heilongjiangensis. Proteins placed by automatic annotation (unreviewed entries).

Sub-pathway: (R,R)-butane-2,3-diol from pyruvate
Step 2 of 3: acetolactate decarboxylase (EC 4.1.1.5). Genes: JP39_09490 (A0A0K2LE47)
  (2S)-2-acetolactate + H(+) = (R)-acetoin + CO2 [RHEA:21580]

Pathway: (R,R)-butane-2,3-diol biosynthesis (polyol metabolism) in Companilactobacillus heilongjiangensis.
